Vesicle trafficking > retrograde trafficking > Coat protein I (COPI) coatomer machinery > coat protein complex > subunit alpha
Beta vulgaris subsp. vulgaris, MapMan bin assignment (MapMan store resource 534)

Identifier: 22.2.1.1.1
Parent bin: Vesicle trafficking > retrograde trafficking > Coat protein I (COPI) coatomer machinery > coat protein complex

Genes assigned to this bin (2):
- bv1_006300_mwaa
- bv9_216820_azww
